Organism: Pseudomonas trivialis. Proteins placed by automatic annotation (unreviewed entries).

Sub-pathway: (R)-lactate from methylglyoxal
Step 1 of 2: lactoylglutathione lyase (EC 4.4.1.5). Genes: AA957_29055 (A0A0H5AFT0)
  (R)-S-lactoylglutathione = methylglyoxal + glutathione [RHEA:19069]
Step 2 of 2: hydroxyacylglutathione hydrolase (EC 3.1.2.6). Genes: gloB (AA957_02025, A0A0H5A290)
  an S-(2-hydroxyacyl)glutathione + H2O = a 2-hydroxy carboxylate + glutathione + H(+) [RHEA:21864]

Pathway: methylglyoxal degradation (secondary metabolite metabolism) in Pseudomonas trivialis.
